1-deoxy-D-xylulose 5-phosphate biosynthesis in Actinomadura bangladeshensis

Class: Metabolic intermediate biosynthesis. Proteins placed by automatic annotation (unreviewed entries).

Sub-pathway: 1-deoxy-D-xylulose 5-phosphate from D-glyceraldehyde 3-phosphate and pyruvate
Step 1 of 1: 1-deoxy-D-xylulose-5-phosphate synthase (EC 2.2.1.7). Genes: dxs (E1284_31540, A0A4R4NLX4)
  D-glyceraldehyde 3-phosphate + pyruvate + H(+) = 1-deoxy-D-xylulose 5-phosphate + CO2 [RHEA:12605]
